AGORA2 Proteus penneri ATCC 35198: Pyrimidine catabolism
Organism: Proteus penneri ATCC 35198
15 reactions and 12 genes.
Reactions are grouped by the subsystem they have in other AGORA2 strains.

1. Cytosine Deaminase (CSND), EC 3.5.4.1
   cytosine + H2O + H+ → Ammonium + uracil  (cytoplasm)
   Genes: g.1703.peg.2461
   Rhea 20608; KEGG R00974; MetaNetX MNXR96927

2. Pyrimidine-Nucleoside Phosphorylase (Uracil) (PYNP2r), EC 2.4.2.2, 2.4.2.3
   phosphate + Uridine ⇌ alpha-D-Ribose 1-phosphate + uracil  (cytoplasm)
   Genes: g.1703.peg.1875
   Rhea 24391; KEGG R01876; MetaNetX MNXR103377

3. dCTP aminohydrolase (dUMP-forming) (DCTPAH)
   dCTP + 2 H2O → dUMP + Ammonium + Diphosphate  (cytoplasm)
   Genes: g.1703.peg.3801 or g.1703.peg.3665
   MetaNetX MNXR93919

4. 5-Nucleotidase (dUMP) (NTD1), EC 3.1.3.5, 3.1.3.89
   dUMP + H2O → Deoxyuridine + phosphate  (cytoplasm)
   Genes: g.1703.peg.1380 or g.1703.peg.557 or g.1703.peg.614 or g.1703.peg.956
   Rhea 29358; KEGG R02102; MetaNetX MNXR102028

5. Dihydropyrimidinase (5, 6-Dihydrouracil) (DHPM1), EC 3.5.2.2
   5,6-dihydrouracil + H2O → N-carbamoyl-beta-alaninate + H+  (cytoplasm)
   Genes: g.1703.peg.2840
   Rhea 16124; KEGG R02269; MetaNetX MNXR97432

6. Dihydropyrimidinase (Dihydrothymine) (DHPM2), EC 3.5.2.2
   5,6-dihydrothymine + H2O → 3-Ureidoisobutyrate + H+  (cytoplasm)
   Genes: g.1703.peg.2840
   MetaNetX MNXR97433

7. DUTP Diphosphatase (DUTPDP), EC 3.6.1.-, 3.6.1.23, 3.6.1.9
   dUTP + H2O → dUMP + H+ + Diphosphate  (cytoplasm)
   Genes: g.1703.peg.240
   Rhea 10251; KEGG R02100; MetaNetX MNXR97822

8. 5-Methylcytosine aminohydrolase (MCSNAH1r), EC 3.5.4.1
   5-Methylcytosine + H2O + H+ → Ammonium + Thymine  (cytoplasm)
   Genes: g.1703.peg.2461
   MetaNetX MNXR83288

9. Thymidine Phosphorylase (TMDPP), EC 2.4.2.2, 2.4.2.4
   phosphate + Thymidine ⇌ 2-Deoxy-D-ribose 1-phosphate + Thymine  (cytoplasm)
   Genes: g.1703.peg.2941
   KEGG R01570; MetaNetX MNXR104887

10. 5-Nucleotidase (UMP) (NTD2), EC 3.1.3.5
   H2O + UMP → phosphate + Uridine  (cytoplasm)
   Genes: g.1703.peg.614 or g.1703.peg.1380 or g.1703.peg.557
   Rhea 29362; KEGG R00963; MetaNetX MNXR102032

11. 5-Nucleotidase (dCMP) (NTD3), EC 3.1.3.5, 3.1.3.89
   dCMP + H2O → Deoxycytidine + phosphate  (cytoplasm)
   Genes: g.1703.peg.614 or g.1703.peg.1380 or g.1703.peg.557
   Rhea 29366; KEGG R01664; MetaNetX MNXR102033

12. Deoxycytidine Deaminase (DCYTD), EC 3.5.4.5
   Deoxycytidine + H2O + H+ → Deoxyuridine + Ammonium  (cytoplasm)
   Genes: g.1703.peg.3665 or g.1703.peg.3801 or g.1703.peg.4032
   Rhea 13436; KEGG R02485; MetaNetX MNXR97207

13. 5-Nucleotidase (CMP) (NTD4), EC 3.1.3.5, 3.1.3.91
   CMP + H2O → Cytidine + phosphate  (cytoplasm)
   Genes: g.1703.peg.614 or g.1703.peg.557 or g.1703.peg.1380
   Rhea 29370; KEGG R00511; MetaNetX MNXR102034

14. Cytidine Deaminase (CYTD), EC 3.5.4.5
   Cytidine + H2O + H+ → Ammonium + Uridine  (cytoplasm)
   Genes: g.1703.peg.3801 or g.1703.peg.3665 or g.1703.peg.4032
   Rhea 16072; KEGG R01878; MetaNetX MNXR97039

15. 5-Nucleotidase (dTMP) (NTD5), EC 3.1.3.35, 3.1.3.5, 3.1.3.89
   dTMP + H2O → phosphate + Thymidine  (cytoplasm)
   Genes: g.1703.peg.557 or g.1703.peg.1380 or g.1703.peg.614
   Rhea 11083; KEGG R01569; MetaNetX MNXR102035

Genes: g.1703.peg.2461, g.1703.peg.3801, g.1703.peg.3665, g.1703.peg.4032, g.1703.peg.2840, g.1703.peg.240, g.1703.peg.1380, g.1703.peg.557, g.1703.peg.614, g.1703.peg.956, g.1703.peg.1875, g.1703.peg.2941